Heme O biosynthesis in Ureibacillus chungkukjangi

Class: Porphyrin-containing compound metabolism. Proteins placed by automatic annotation (unreviewed entries).

Sub-pathway: heme O from protoheme
Step 1 of 1: heme o synthase (EC 2.5.1.141). Genes: ctaB (BJ095_10235, A0A318TWI7)
  heme b + (2E,6E)-farnesyl diphosphate + H2O = Fe(II)-heme o + diphosphate [RHEA:28070]
